A KEGG organism pathway
Organism: Pannonibacter phragmitetus (Prokaryotes > Bacteria > Alphaproteobacteria > Pannonibacter)
The steps and any description are KEGG's general ones. This genome's genes are matched to them by orthology.

Reactions
- Methylphosphonate => alpha-D-Ribose 1-methylphosphonate 5-triphosphate. ATP + Methylphosphonate <=> alpha-D-Ribose 1-methylphosphonate 5-triphosphate + Adenine (R10185, EC 2.7.8.37). Catalysed by alpha-D-ribose 1-methylphosphonate 5-triphosphate synthase subunit PhnL: APZ00_04490, APZ00_19600; alpha-D-ribose 1-methylphosphonate 5-triphosphate synthase subunit PhnI: APZ00_04505, APZ00_19585; alpha-D-ribose 1-methylphosphonate 5-triphosphate synthase subunit PhnH: APZ00_04510, APZ00_19580; alpha-D-ribose 1-methylphosphonate 5-triphosphate synthase subunit PhnG: APZ00_04515, APZ00_19575.
- alpha-D-Ribose 1-methylphosphonate 5-triphosphate => alpha-D-Ribose 1-methylphosphonate 5-phosphate. alpha-D-Ribose 1-methylphosphonate 5-triphosphate + H2O <=> alpha-D-Ribose 1-methylphosphonate 5-phosphate + Diphosphate (R10186, EC 3.6.1.63). Catalysed by alpha-D-ribose 1-methylphosphonate 5-triphosphate diphosphatase: APZ00_08110, APZ00_19605.
- alpha-D-Ribose 1-methylphosphonate 5-phosphate => Methane + alpha-D-Ribose 1,2-cyclic phosphate 5-phosphate. alpha-D-Ribose 1-methylphosphonate 5-phosphate + S-Adenosyl-L-methionine + Reduced acceptor <=> alpha-D-Ribose 1,2-cyclic phosphate 5-phosphate + Methane + L-Methionine + 5'-Deoxyadenosine + Acceptor (R10204, EC 4.7.1.1). Catalysed by alpha-D-ribose 1-methylphosphonate 5-phosphate C-P lyase: APZ00_04500, APZ00_19590.
- alpha-D-Ribose 1,2-cyclic phosphate 5-phosphate => D-Ribose 1,5-bisphosphate. alpha-D-Ribose 1,2-cyclic phosphate 5-phosphate + H2O <=> D-Ribose 1,5-bisphosphate (R10205, EC 3.1.4.55). Catalysed by phosphoribosyl 1,2-cyclic phosphate phosphodiesterase: APZ00_18330.

The pathway described above: Phosphonate and phosphinate metabolism - Pannonibacter phragmitetus
KEGG pathway pphr00440
Class: Metabolism > Metabolism of other amino acids
